A KEGG organism pathway
Organism: Candidatus Sulfurimonas baltica (Prokaryotes > Bacteria > Campylobacterota > Sulfurimonas)
Derived from the reference map by orthology, which does not show that the pathway is active here.

Interactions and regulation (reference wiring, genes placed by orthology):
  Key: -> activation, -| inhibition, => induced expression, =| repressed expression, --- binding, -+- dissociation, ..> indirect effect, -/- lost interaction, ... state change.
  Orthophosphate is linked to the complex of pstB + pstA + pstC + pstS/HUE88_00825 [pstS] (relation type not given)
  Molybdate/Tungstate is linked to the complex of HUE88_08165 [wtpC] + HUE88_08160 [wtpB] + wtpA (relation type not given)
  Molybdate is linked to the complex of HUE88_01140 [modC] + modB + modA (relation type not given)
  Lipoprotein is linked to the complex of HUE88_01440 [lolD] + HUE88_06265 [lolC_E_F] (relation type not given)
  Lipopolysaccharide is linked to the complex of lptB + HUE88_10640 [lptG] + HUE88_06890 [lptF] (relation type not given)
  Phospholipid is linked to the complex of HUE88_02530 [mlaF] + HUE88_02525 [mlaE] + HUE88_04130 [mlaC] + HUE88_02535 [mlaD] (relation type not given)
  Vitamin B12 is linked to HUE88_00430 [btuF] (relation type not given)
  Zinc cation is linked to the complex of HUE88_13530 [znuC] + HUE88_13525 [znuB] + HUE88_13535 [znuA] (relation type not given)

Genes:
  wtpA (HUE88_08170): tungstate ABC transporter substrate-binding protein WtpA [K15495]
  HUE88_08160: ABC transporter permease [K15496]
  HUE88_08165: ATP-binding cassette domain-containing protein [K15497; EC 7.3.2.5, 7.3.2.6]
  modA (HUE88_01155): molybdate ABC transporter substrate-binding protein [K02020]
  modB (HUE88_01145): molybdate ABC transporter permease subunit [K02018]
  HUE88_01140: ATP-binding cassette domain-containing protein [K02017; EC 7.3.2.5]
  HUE88_04130: ABC transporter substrate-binding protein [K07323]
  HUE88_02535: MCE family protein [K02067]
  HUE88_02525: MlaE family lipid ABC transporter permease subunit [K02066]
  HUE88_02530: ATP-binding cassette domain-containing protein [K02065]
  HUE88_00825: substrate-binding domain-containing protein [K02040]
  pstS (HUE88_12185): phosphate ABC transporter substrate-binding protein PstS [K02040]
  pstC (HUE88_12195): phosphate ABC transporter permease subunit PstC [K02037]
  pstA (HUE88_12200): phosphate ABC transporter permease PstA [K02038]
  pstB (HUE88_12205): phosphate ABC transporter ATP-binding protein [K02036; EC 7.3.2.1]
  HUE88_00430: ABC transporter substrate-binding protein [K06858]
  HUE88_13535: zinc ABC transporter substrate-binding protein [K09815]
  HUE88_13525: metal ABC transporter permease [K09816]
  HUE88_13530: metal ABC transporter ATP-binding protein [K09817; EC 7.2.2.20]
  HUE88_06265: ABC transporter permease [K09808]
  HUE88_01440: ABC transporter ATP-binding protein [K09810; EC 7.6.2.-]
  HUE88_06890: LptF/LptG family permease [K07091]
  HUE88_10640: LptF/LptG family permease [K11720]
  lptB (HUE88_05465): LPS export ABC transporter ATP-binding protein [K06861; EC 7.5.2.5]
  HUE88_08375: cell division protein FtsX [K09811]
  HUE88_08380: ABC transporter ATP-binding protein [K09812]
  HUE88_09805: ATP-binding cassette domain-containing protein [K11085; EC 7.5.2.6]
  HUE88_03450: type I secretion system permease/ATPase [K12541]

This pathway is ABC transporters - Candidatus Sulfurimonas baltica.
KEGG pathway sbal02010
Class: Environmental Information Processing > Membrane transport

The ATP-binding cassette (ABC) transporters form one of the largest known protein families, and are widespread in bacteria, archaea, and eukaryotes. They couple ATP hydrolysis to active transport of a wide variety of substrates such as ions, sugars, lipids, sterols, peptides, proteins, and drugs. The structure of a prokaryotic ABC transporter usually consists of three components; typically two integral membrane proteins each having six transmembrane segments, two peripheral proteins that bind and hydrolyze ATP, and a periplasmic (or lipoprotein) substrate-binding protein. Many of the genes for the three components form operons as in fact observed in many bacterial and archaeal genomes. On the other hand, in a typical eukaryotic ABC transporter, the membrane spanning protein and the ATP-binding protein are fused, forming a multi-domain protein with the membrane-spanning domain (MSD) and the nucleotide-binding domain (NBD).
